# Ubiquinone and other terpenoid-quinone biosynthesis - Paenibacillus yonginensis
KEGG pathway pyg00130
Organism: Paenibacillus yonginensis (Prokaryotes > Bacteria > Bacilli > Paenibacillus)
Projected from a reference pathway through KEGG orthologs, so not all of it need apply to this organism.
Class: Metabolism > Metabolism of cofactors and vitamins

[Menaquinone biosynthesis, futalosine pathway (module M00930, partly present)]
Step 1: Chorismate => 3-[(1-Carboxyvinyl)oxy]benzoate. Chorismate <=> 3-[(1-Carboxyvinyl)oxy]benzoate + H2O (R10666, EC 4.2.1.151). Catalysed by chorismate dehydratase: AWM70_09850.
Step 2: 3-[(1-Carboxyvinyl)oxy]benzoate => 6-Amino-6-deoxyfutalosine. S-Adenosyl-L-methionine + 3-[(1-Carboxyvinyl)oxy]benzoate + H2O <=> 6-Amino-6-deoxyfutalosine + L-Methionine + HCO3- (R10667, EC 2.5.1.120). Catalysed by aminodeoxyfutalosine synthase: AWM70_14350.
Step 3: 6-Amino-6-deoxyfutalosine => Futalosine. Reaction R10695. No gene is listed for this step.
Step 4: Futalosine => Dehypoxanthine futalosine. Futalosine + H2O <=> Dehypoxanthine futalosine + Hypoxanthine (R08587, EC 3.2.2.26). Catalysed by futalosine hydrolase: AWM70_01080.
Step 5: Dehypoxanthine futalosine => Cyclic dehypoxanthine futalosine. Dehypoxanthine futalosine + S-Adenosyl-L-methionine <=> Cyclic dehypoxanthine futalosine + 5'-Deoxyadenosine + L-Methionine (R08588, EC 1.21.98.1). Catalysed by cyclic dehypoxanthinyl futalosine synthase: AWM70_02880.
Step 6: Cyclic dehypoxanthine futalosine => 1,4-Dihydroxy-6-naphthoate. Cyclic dehypoxanthine futalosine <=> 1,4-Dihydroxy-6-naphthoate + Glycerone (R08589, EC 4.1.99.29). Catalysed by 5,8-dihydroxy-2-naphthoate synthase: AWM70_01075.

[Further reactions]
- 4-Hydroxybenzoate + all-trans-Polyprenyl diphosphate => 4-Hydroxy-3-polyprenylbenzoate. all-trans-Polyprenyl diphosphate + 4-Hydroxybenzoate <=> 4-Hydroxy-3-polyprenylbenzoate + Diphosphate (R05000, EC 2.5.1.39). Catalysed by 4-hydroxybenzoate polyprenyltransferase: AWM70_09860, AWM70_21405.
- 2-Methoxy-6-all-trans-polyprenyl-1,4-benzoquinol => 5-Methoxy-2-methyl-3-(all-trans-polyprenyl)benzene-1,4-diol. S-Adenosyl-L-methionine + 2-Methoxy-6-all-trans-polyprenyl-1,4-benzoquinol <=> S-Adenosyl-L-homocysteine + 5-Methoxy-2-methyl-3-(all-trans-polyprenyl)benzene-1,4-diol (R09737, EC 2.1.1.201). Catalysed by demethylmenaquinone methyltransferase / 2-methoxy-6-polyprenyl-1,4-benzoquinol methylase: AWM70_09865.
- 1,4-Dihydroxy-2-naphthoate + all-trans-Polyprenyl diphosphate => Demethylmenaquinol. all-trans-Polyprenyl diphosphate + 1,4-Dihydroxy-2-naphthoate <=> Demethylmenaquinol + Diphosphate + CO2 (R10757, EC 2.5.1.74). Catalysed by 1,4-dihydroxy-2-naphthoate polyprenyltransferase: AWM70_15415.
- Demethylmenaquinol => Menaquinol. Demethylmenaquinol + S-Adenosyl-L-methionine <=> Menaquinol + S-Adenosyl-L-homocysteine (R09736, EC 2.1.1.163). Catalysed by demethylmenaquinone methyltransferase / 2-methoxy-6-polyprenyl-1,4-benzoquinol methylase: AWM70_09865.
- 4-Hydroxy-3-polyprenylbenzoate => 2-Polyprenylphenol. 2-Polyprenylphenol + CO2 <=> 4-Hydroxy-3-polyprenylbenzoate (R04985, EC 4.1.1.98). Catalysed by flavin prenyltransferase: AWM70_09855.
- Phylloquinone => Phylloquinol. Phylloquinone + NADH + H+ <=> Phylloquinol + NAD+ (R03816, EC 1.6.5.2). Catalysed by NAD(P)H dehydrogenase (quinone): AWM70_20445; NAD(P)H dehydrogenase (quinone): AWM70_20655; NAD(P)H dehydrogenase (quinone): AWM70_06095, AWM70_08110.
- Menaquinone => Menaquinol. Menaquinone + H+ + NADH <=> Menaquinol + NAD+ (R02964, EC 1.6.5.2). Catalysed by NAD(P)H dehydrogenase (quinone): AWM70_20445; NAD(P)H dehydrogenase (quinone): AWM70_20655; NAD(P)H dehydrogenase (quinone): AWM70_06095, AWM70_08110.
- 2-Polyprenyl-6-methoxy-1,4-benzoquinone + S-Adenosyl-L-methionine <=> 2-Polyprenyl-3-methyl-6-methoxy-1,4-benzoquinone + S-Adenosyl-L-homocysteine (R08774). Catalysed by demethylmenaquinone methyltransferase / 2-methoxy-6-polyprenyl-1,4-benzoquinol methylase: AWM70_09865.
